Tyrosine metabolism in Microbacterium azadirachtae ARN176
Subsystem of EMBL GEMs Microbacterium azadirachtae ARN176, a genome-scale metabolic model of Microbacterium azadirachtae ARN176. It holds 3 reactions and 3 genes.
The model file names no subsystems; reactions are grouped by the subsystem or pathway that their identifiers have in BiGG, VMH, KEGG or MetaCyc, so a group may be only a fragment of its pathway.

- 5-Carboxymethyl-2-hydroxymuconate → 5-Carboxy-2-oxohept-3-enedioate in the cytosol. 5 carboxymethyl 2 hydroxymuconate delta isomerase (EC 5.3.3.10), no gene assigned.
- 2-Hydroxyhepta-2-4-dienedioate ⇌ 2-Oxohept-3-ene-1,7-dioate in the cytosol. 2-hydroxyhepta-2,4-diene-1,7-dioate isomerase, encoded by WP_045272099.1 or WP_045273715.1.
- H2O + 2-Oxohept-3-ene-1,7-dioate → 2,4-Dihydroxyhept-2-enedioate in the cytosol. 2-oxo-hept-3-ene-1,7-dioate hydratase (EC 4.2.1.-), encoded by WP_045271945.1.

Genes: WP_045272099.1, WP_045273715.1, WP_045271945.1